# Cell division > DNA replication > elongation > DNA polymerase delta complex

Organism: Solanum lycopersicum
Source: MapMan bin assignment (MapMan store resource 539)

Cell division > DNA replication > elongation > DNA polymerase delta complex > component POLD1 (1):
LOC101256637

Cell division > DNA replication > elongation > DNA polymerase delta complex > component POLD2 (1):
- LOC101243681 (DNA polymerase delta small subunit)

Cell division > DNA replication > elongation > DNA polymerase delta complex > component POLD3 (1):
- LOC101258997 (uncharacterized LOC101258997)

Cell division > DNA replication > elongation > DNA polymerase delta complex > component POLD4 (2):
- LOC101255630 (uncharacterized LOC101255630)
- LOC101262116 (uncharacterized LOC101262116)

Identifier: 13.1.3.2
Parent bin: Cell division > DNA replication > elongation
Child terms with annotated genes: Cell division > DNA replication > elongation > DNA polymerase delta complex > component POLD1 (1); Cell division > DNA replication > elongation > DNA polymerase delta complex > component POLD2 (1); Cell division > DNA replication > elongation > DNA polymerase delta complex > component POLD3 (1); Cell division > DNA replication > elongation > DNA polymerase delta complex > component POLD4 (2)
